MapMan bin: Protein translocation > endoplasmic reticulum > co-translational insertion system
Species: Miscanthus sinensis
Database: MapMan bin assignment (PLAZA 5.0)
Identifier: 23.3.1
Parent bin: Protein translocation > endoplasmic reticulum
Child terms with annotated genes: Protein translocation > endoplasmic reticulum > co-translational insertion system > SRP (signal recognition particle) complex (20); Protein translocation > endoplasmic reticulum > co-translational insertion system > SRP (signal recognition particle) receptor complex (8); Protein translocation > endoplasmic reticulum > co-translational insertion system > Sec61 subcomplex (14); Protein translocation > endoplasmic reticulum > co-translational insertion system > accessory component Sec62 (2); Protein translocation > endoplasmic reticulum > co-translational insertion system > accessory component Sec63 (2); Protein translocation > endoplasmic reticulum > co-translational insertion system > accessory component TPR7 (2)

Protein translocation > endoplasmic reticulum > co-translational insertion system > SRP (signal recognition particle) complex (20):
Misin05G390900 Misin06G414100 Misin04G351600 Misin02G137400 Misin05G361600 Misin05G287700 Misin05G287500 Misin05G181500 Misin12G099100 Misin04G349400 Misin17G199000 Misin12G112400 Misin11G102600 Misin13G093400 Misin06G352500 Misin19G110600 Misin18G119100 Misin11G222000 Misin07G326100 Misin16G195600

Protein translocation > endoplasmic reticulum > co-translational insertion system > SRP (signal recognition particle) receptor complex (8):
- Misin01G513300
- Misin02G513700
- Misin13G084600
- Misin14G003700
- Misin16G047000
- Misin17G055200
- Misin17G055800
- MisinT103900

Protein translocation > endoplasmic reticulum > co-translational insertion system > Sec61 subcomplex (14):
Misin01G067700, Misin01G439300, Misin02G057400, Misin02G429600, Misin05G173300, Misin06G165400, Misin07G061000, Misin08G062600, Misin08G165700, Misin16G003700, Misin17G018700, Misin18G212000, Misin19G195600, MisinT055000

Protein translocation > endoplasmic reticulum > co-translational insertion system > accessory component Sec62 (2):
Misin01G010600, Misin16G012200

Protein translocation > endoplasmic reticulum > co-translational insertion system > accessory component Sec63 (2):
- Misin16G085500
- Misin17G089400

Protein translocation > endoplasmic reticulum > co-translational insertion system > accessory component TPR7 (2):
Misin03G001700 Misin03G009400
